Organism: Davidia involucrata
Source: MapMan bin assignment (PLAZA 5.0)

Genes assigned to this bin (2):
- Dinv35762
- Dinv37292

MapMan bin: RNA processing > organelle machinery > plastidial mRNA stabilisation > ribonucleoprotein (CP29)
Identifier: 16.11.2.1
Parent bin: RNA processing > organelle machinery > plastidial mRNA stabilisation
